MapMan bin: Multi-process regulation > circadian clock system > evening oscillator protein (TOC1)
Species: Lonicera japonica
Database: MapMan bin assignment (PLAZA 5.0)
Identifier: 27.1.3
Parent bin: Multi-process regulation > circadian clock system

Genes assigned to this bin (2):
- Lj5A108G51
- Lj9C466G6
